# RNA processing > RNA export > TREX/THO ribonucleoparticle (RNP) trafficking complex > THO subcomplex > component THOC7

Organism: Oryza sativa Japonica Group
Source: MapMan bin assignment (MapMan store resource 541)

Genes assigned to this bin (2):
- LOC4339657 (THO complex subunit 7A)
- LOC4344717 (THO complex subunit 7B)

Identifier: 16.3.2.1.6
Parent bin: RNA processing > RNA export > TREX/THO ribonucleoparticle (RNP) trafficking complex > THO subcomplex
